Pathway: Carbon fixation pathways in prokaryotes - Mannheimia varigena USDA-ARS-USMARC-1312
KEGG pathway mvg00720
Organism: Mannheimia varigena USDA-ARS-USMARC-1312 (Prokaryotes > Bacteria > other Gammaproteobacteria > Mannheimia)
Projected from a reference pathway through KEGG orthologs, so not all of it need apply to this organism.
Class: Metabolism > Energy metabolism

Carbon fixation is an important pathway for autotrophs living in various environments. Plants and cyanobacteria fix CO2 as organic compounds using solar energy mainly by the reductive pentose phosphate cycle (also called Calvin cycle, Calvin-Benson cycle, or Calvin-Benson-Bassham cycle). There are, at least, five additional carbon fixation pathways known to exist in autotrophic bacteria and archaea, which differ in reducing compounds, energy source, and oxygen sensitivity of enzymes. (i) The reductive citric acid cycle (Arnon-Buchanan cycle) is found in microaerophiles and anaerobes, such as green sulfur bacteria. In one complete turn of this cycle, four molecules of CO2 are fixed by the enzymes that are sensitive to oxygen, resulting in the production of one molecule of oxaloacetate, which is itself an intermediate of the cycle. (ii) The reductive acetyl-CoA pathway (Wood-Ljungdahl pathway) is found in strictly anaerobic bacteria and archaea (Proteobacteria, Planctomycetes, Spirochaetes, and Euryarchaeota), some of which are methane-forming. A bifunctional enzyme, carbon monoxide dehydrogenase/acetyl-CoA synthase, catalyzes the reactions from CO2 to CO and from CO2 to a methyl group, and then to generate acetyl-CoA. (iii) The 3-hydroxypropionate bicycle is found in some green non-sulphur bacteria of the family Chloroflexaceae. In one complete turn of this bicycle, three molecules of bicarbonate are converted into one molecule of pyruvate. In addition, this bicycle provides the secondary benefit of useful intermediates for biosynthesis: acetyl-CoA, glyoxylate, and succinyl-CoA. (iv) The hydroxypropionate-hydroxybutyrate cycle is found in aerobic Crenarchaeota, Acidianus, Metallosphaera, and Sulfolobales. Some of the intermediates and the carboxylation reactions are the same as in the 3-hydroxypropionate bicycle. One complete turn of this cycle generates two molecules of acetyl-CoA, one of which is reutilized in the the cycle and the other is removed for cell material biosynthesis. (v) The dicarboxylate-hydroxybutyrate cycle was named after its intermediates: succinate (a kind of dicarboxylate) and hydroxybutyrate. This cycle has been found only in Ignicoccus hospitals, a strictly anaerobic hyperthermophilic archaea. Recent genome study suggests that this cycle may exist in Desulfurococcales (to which Ignicoccus belongs) and Thermoproteales (a taxon close to the origin of archaea). The first half of the cycle, from acetyl-CoA to succinate-CoA, corresponds to the reductive citric acid cycle and the latter half of the cycle, from succinate-CoA to two molecules of acetyl-CoA, corresponds to the hydroxypropionate-hydroxybutyrate cycle.

Phosphate acetyltransferase-acetate kinase pathway, acetyl-CoA => acetate (module M00579, complete in this genome):
1. Acetyl-CoA <=> Acetyl phosphate. Acetyl-CoA + Orthophosphate <=> CoA + Acetyl phosphate (R00230, EC 2.3.1.8). Catalysed by phosphate acetyltransferase: X874_9750.
2. Acetyl phosphate <=> Acetate. ATP + Acetate <=> ADP + Acetyl phosphate (R00315, EC 2.7.2.1). Catalysed by acetate kinase: X874_9760.

Reductive citrate cycle (Arnon-Buchanan cycle) (module M00173, partly present):
1. Acetyl-CoA => Pyruvate. Reaction R01196 or R10866. No gene is listed for this step.
2. Pyruvate => Phosphoenolpyruvate. Reaction R00199 or R00206. No gene is listed for this step.
3. Phosphoenolpyruvate => Oxaloacetate. Orthophosphate + Oxaloacetate <=> H2O + Phosphoenolpyruvate + CO2 (R00345, EC 4.1.1.31). Catalysed by phosphoenolpyruvate carboxylase: X874_7710.
4. Oxaloacetate => (S)-Malate. (S)-Malate + NAD+ <=> Oxaloacetate + NADH + H+ (R00342, EC 1.1.1.37). Catalysed by malate dehydrogenase: X874_15520.
5. (S)-Malate <=> Fumarate. (S)-Malate <=> Fumarate + H2O (R01082, EC 4.2.1.2). Catalysed by fumarate hydratase, class II: X874_19300.
6. Fumarate <=> Succinate. Quinone + Succinate <=> Hydroquinone + Fumarate (R02164, EC 1.3.5.1). Catalysed by succinate dehydrogenase flavoprotein subunit: X874_660; succinate dehydrogenase iron-sulfur subunit: X874_670; succinate dehydrogenase subunit C: X874_680; succinate dehydrogenase subunit D: X874_690.
7. Succinate => Succinyl-CoA. ATP + Succinate + CoA <=> ADP + Orthophosphate + Succinyl-CoA (R00405, EC 6.2.1.5). Catalysed by succinyl-CoA synthetase alpha subunit: X874_11150; succinyl-CoA synthetase beta subunit: X874_11140.
8. Succinyl-CoA => 2-Oxoglutarate. Reaction R01197. No gene is listed for this step.
9. 2-Oxoglutarate => Isocitrate. Isocitrate + NADP+ <=> 2-Oxoglutarate + CO2 + NADPH + H+ (R00267, EC 1.1.1.42). Catalysed by isocitrate dehydrogenase: X874_9870.
10. Isocitrate => cis-Aconitate. Isocitrate <=> cis-Aconitate + H2O (R01900, EC 4.2.1.3). Catalysed by aconitate hydratase 2 / 2-methylisocitrate dehydratase: X874_9860.
11. cis-Aconitate => Citrate. Citrate <=> cis-Aconitate + H2O (R01325, EC 4.2.1.3). Catalysed by aconitate hydratase 2 / 2-methylisocitrate dehydratase: X874_9860.
12. Citrate => (3S)-Citryl-CoA. Reaction R01322. No gene is listed for this step.
13. (3S)-Citryl-CoA => Oxaloacetate + Acetyl-CoA. Reaction R00354. No gene is listed for this step.

Further reactions:
* Acetyl-CoA => Malonyl-CoA. ATP + Acetyl-CoA + HCO3- <=> ADP + Orthophosphate + Malonyl-CoA (R00742, EC 6.4.1.2). Catalysed by acetyl-CoA carboxylase, biotin carboxylase subunit: X874_1870; acetyl-CoA carboxylase carboxyl transferase subunit alpha: X874_18670; acetyl-CoA carboxylase carboxyl transferase subunit beta: X874_10050; acetyl-CoA carboxylase biotin carboxyl carrier protein: X874_1880.
* Acetoacetyl-CoA => Acetyl-CoA. 2 Acetyl-CoA <=> CoA + Acetoacetyl-CoA (R00238, EC 2.3.1.9). Catalysed by acetyl-CoA C-acetyltransferase: X874_7080.
* 10-Formyltetrahydrofolate => 5,10-Methenyltetrahydrofolate. 5,10-Methenyltetrahydrofolate + H2O <=> 10-Formyltetrahydrofolate + H+ (R01655, EC 3.5.4.9). Catalysed by methylenetetrahydrofolate dehydrogenase (NADP+) / methenyltetrahydrofolate cyclohydrolase: X874_7120.
* 5,10-Methenyltetrahydrofolate => 5,10-Methylenetetrahydrofolate. 5,10-Methylenetetrahydrofolate + NADP+ <=> 5,10-Methenyltetrahydrofolate + NADPH (R01220, EC 1.5.1.5). Catalysed by methylenetetrahydrofolate dehydrogenase (NADP+) / methenyltetrahydrofolate cyclohydrolase: X874_7120.

Modules complete in this genome:
* Phosphate acetyltransferase-acetate kinase pathway, acetyl-CoA => acetate (M00579)
